Streptomycin biosynthesis in unclassified Roseburia (metagenomic species pangenome msp_1055)
Subsystem of Gut microbiome atlas model msp_1055, a genome-scale metabolic model of unclassified Roseburia (metagenomic species pangenome msp_1055). It holds 6 reactions.
The model file names no subsystems; reactions are grouped by the subsystem or pathway that their identifiers have in BiGG, VMH, KEGG or MetaCyc, so a group may be only a fragment of its pathway.

- ATP + D-Glucose → ADP + D-glucose-6-phosphate in the cytosol. ATP:D-glucose 6-phosphotransferase (EC 2.7.1.1, 2.7.1.2), no gene assigned.
- H2O + Inositol 3-phosphate → Phosphate + H+ + L-Inositol in the cytosol. 1D-myo-Inositol 3-phosphate phosphahydrolase (EC 3.1.3.25), no gene assigned.
- Glucose-1-phosphate + TTP ⇌ PPi + dTDPglucose in the cytosol. dTTP:alpha-D-glucose-1-phosphate thymidylyltransferase (EC 2.7.7.24, 2.7.7.33), no gene assigned.
- dTDPglucose → H2O + dTDP-4-oxo-6-deoxy-D-glucose in the cytosol. dTDPglucose 4,6-hydro-lyase (EC 4.2.1.46), no gene assigned.
- dTDP-4-oxo-6-deoxy-D-glucose ⇌ dTDP-4-oxo-L-rhamnose in the cytosol. dTDP-4-dehydro-6-deoxy-D-glucose 3,5-epimerase (EC 5.1.3.13), no gene assigned.
- NADPH + H+ + dTDP-4-oxo-L-rhamnose → NADP + dTDP-rhamnose in the cytosol. dTDP-6-deoxy-L-mannose:NADP+ 4-oxidoreductase (EC 1.1.1.133), no gene assigned.